L-glutamate degradation IV

Organism: Oryza rufipogon
Source: OrufipogonCyc enzyme list, placed on PMN pathways by enzyme name (computationally predicted pathway/genome database)

Identifier: PWY-4321
Synonyms: GABA shunt; 4-aminobutyrate shunt; γ-aminobutyrate shunt
Pathway class: L-glutamate Degradation
Evidence in the reference record: computational

Summary (from the reference record of this pathway):
4-aminobutanoate (GABA) is the major inhibitory neurotransmitter in the mammalian brain. Recent findings suggest that GABA has a role as a signal molecule in plants as well [PMID 15003233]. In both animals and plants GABA is produced by the cytosolic enzyme glutamate decarboxylase. GABA is degraded to succinate by the enzymes γ-aminobutyrate transaminase and NAD-dependent succinate semialdehyde dehydrogenase. The transamination of (GABA) with 2-oxoglutarate to form succinate semialdehyde was first discovered in mammalian brain [PMID 13044808]. The action of these three enzymes combined defines a short pathway known as the GABA shunt, since it channels glutamate into the the TCA cycle I (prokaryotic) bypassing two steps of that cycle. This eukaryotic pathway starts at the cytosol, where GABA is formed from glutamate. GABA then enters the mytochondrion, where the other two enzymes operate [PMID 15003233]. An alternative route of converting succinic semialdehyde is via the cytosolic enzyme γ-hydroxybutyrate dehydrogenase. The role of the alternative product 4-hydroxybutyrate in plants is unclear. While mammals only have 2-oxoglutarate-dependent GABA-transaminase (see GABA shunt), both 2-oxoglutarate-dependent and pyruvate-dependent GABA-transaminase activities have been detected in crude plant extracts. The physiological roles and significance of this pathway include: 1) Assimilates carbons from glutamate to succinate which then enters the TCA cycle and thus functions as part of the mechanism plants use to maintain the carbon-nitrogen balance; 2) Protects plants from oxidative stress by providing the mitochondrial respiratory chain with NADH and succinate, generated in the succinic semialdehyde dehydrogenase reaction; 3) Glutamate decarboxylase (GAD) is activated by acidic pH, and that the reaction catalyzed by GAD removes protons suggesting the pathway may also regulate the cytosolic pH balance; 4) The intermediate metabolite γ-aminobutyrate (GABA) is speculated to function as a nitrogen storage form, a deterrent of plant pathogen, an osmo-regulator, and a plant signal molecule involved in pollen tube growth. For a comprehensive review see [PMID 15003233].

Reactions in order:
1. L-glutamate + H+ => 4-aminobutanoate + CO2 (EC 4.1.1.15; GLUTDECARBOX-RXN)
   enzyme: glutamate decarboxylase A, encoded by ORUFI04G15430, ORUFI04G15450, ORUFI03G09910, ORUFI03G33590, ORUFI08G19620
2. 4-aminobutanoate + 2-oxoglutarate => succinate semialdehyde + L-glutamate (EC 2.6.1.19; GABATRANSAM-RXN)
   enzyme: 4-aminobutyrate aminotransferase, encoded by ORUFI10G05700, ORUFI04G26840, ORUFI08G06780
3. H+ + NADPH + succinate semialdehyde => NADP+ + 4-hydroxybutanoate (EC 1.1.1; RXN-11002)
   enzyme: succinate semialdehyde reductase (NADPH), encoded by ORUFI02G21850, ORUFI08G00690, ORUFI09G01520
4. 4-aminobutanoate + pyruvate => succinate semialdehyde + L-alanine (EC 2.6.1.96; RXN-6902)
   enzyme: gamma aminobutyrate transaminase, encoded by ORUFI10G05700, ORUFI04G26840, ORUFI08G06780, ORUFI02G01000
   follows step 1
5. succinate semialdehyde + H2O + NAD+ => succinate + NADH + 2 H+ (EC 1.2.1.24; SUCCINATE-SEMIALDEHYDE-DEHYDROGENASE-RXN)
   enzyme: succinate semialdehyde dehydrogenase (NAD+), encoded by ORUFI02G05730
   follows step 2

Genes (13): ORUFI04G15430, ORUFI04G15450, ORUFI03G09910, ORUFI03G33590, ORUFI08G19620, ORUFI10G05700, ORUFI04G26840, ORUFI08G06780, ORUFI02G21850, ORUFI08G00690, ORUFI09G01520, ORUFI02G01000, ORUFI02G05730
